One subsystem of EMBL GEMs Mesotoga prima MesG1 Ag 4 2, a genome-scale metabolic model of Mesotoga prima MesG1 Ag 4 2: 3 reactions and 1 gene.
The model file names no subsystems; reactions are grouped by the subsystem or pathway that their identifiers have in BiGG, VMH, KEGG or MetaCyc, so a group may be only a fragment of its pathway.

1. Celluase
   H2O + Cellulose (n=4 repeating units) -> 2 Cellobiose  (cytosol)

2. Cellobiose phosphorylase, EC 2.4.1.20
   Phosphate + Cellobiose <-> D-Glucose 1-phosphate + D-Glucose  (cytosol)
   Genes: WP_014731826.1

3. Celluase
   2 H2O + Cellulose (n=6 repeating units) -> 3 Cellobiose  (cytosol)

Subsystem: Cellulose Metabolism